MapMan bin: 6 > 1 > 5 > 5
Species: Solanum tuberosum
Database: MapMan bin assignment (Mercator4 v7, UniTato)
Identifier: 6.1.5.5
Parent bin: Nucleotide metabolism > purines > catabolism

Genes assigned to this bin (3):
- Soltu.DM.11G020180
- Soltu.DM.11G020190
- Soltu.DM.11G020290
